# Cell cycle organisation > cell cycle control > cyclin-dependent regulation > cyclin-dependent protein kinase inhibitor activities

Organism: Spirodela polyrhiza
Source: MapMan bin assignment (PLAZA 5.0)

Cell cycle organisation > cell cycle control > cyclin-dependent regulation > cyclin-dependent protein kinase inhibitor activities > inhibitor (KRP/ICK) (4):
Spipo20G0019800, Spipo0G0162200, Spipo11G0062100, Spipo16G0048500

Cell cycle organisation > cell cycle control > cyclin-dependent regulation > cyclin-dependent protein kinase inhibitor activities > inhibitor (SIM) (7):
Spipo6G0015000, Spipo3G0098300, Spipo6G0072800, Spipo29G0024200, Spipo11G0054600, Spipo29G0011100, Spipo10G0008100

Identifier: 13.1.1.3
Parent bin: Cell cycle organisation > cell cycle control > cyclin-dependent regulation
Child terms with annotated genes: Cell cycle organisation > cell cycle control > cyclin-dependent regulation > cyclin-dependent protein kinase inhibitor activities > inhibitor (KRP/ICK) (4); Cell cycle organisation > cell cycle control > cyclin-dependent regulation > cyclin-dependent protein kinase inhibitor activities > inhibitor (SIM) (7)
